Other Amino Acid Metabolism in Streptomyces griseoaurantiacus M045
Subsystem of EMBL GEMs Streptomyces griseoaurantiacus M045, a genome-scale metabolic model of Streptomyces griseoaurantiacus M045. It holds 3 reactions and 3 genes.
The model file names no subsystems; reactions are grouped by the subsystem or pathway that their identifiers have in BiGG, VMH, KEGG or MetaCyc, so a group may be only a fragment of its pathway.

1. Choline dehydrogenase (CHOLD), EC 1.1.1.1
   Choline + NAD+ -> Betaine aldehyde + H+ + NADH  (cytosol)
   Genes: WP_006140271.1

2. D amino acid oxidase (DALAOX), EC 1.4.3.3
   D-Alanine + H2O + O2 -> Hydrogen peroxide + Ammonium + Pyruvate  (cytosol)
   Genes: WP_006137503.1

3. G glutamyltransferase (GTMLT), EC 2.3.2.2
   L-Alanine + Reduced glutathione -> Cys-Gly + 5 L Glutamyl L alanine  (cytosol)
   Genes: WP_040896628.1

Genes: WP_006140271.1, WP_006137503.1, WP_040896628.1